Solute transport > carrier-mediated transport > VIT family > metal cation transporter (VIT)
Daucus carota, MapMan bin assignment (PLAZA 5.0)

Identifier: 24.2.12.1
Parent bin: Solute transport > carrier-mediated transport > VIT family

Genes assigned to this bin (2):
- DCAR_006901
- DCAR_023568
